Organism: Mus musculus

Inferred computationally, by protein orthology, from the curated human pathway; names of forms and residue numbers follow that pathway's proteins.

Steps in order:

Step 1. Dicer cleaves double-stranded RNA to yield double-stranded siRNA
Inputs: TARBP2,PRKRA RLC + Double-stranded RNA
Outputs: TARBP2,PRKRA RLC:duplex siRNA
Location: cytosol
Enzyme or catalyst: TARBP2,PRKRA RLC, ribonuclease III activity (active unit: DICER1) (EC 3.1.26.3)
Where:
  TARBP2,PRKRA RLC = any of PRKRA:DICER1:AGO1,2,3,4, RISC loading complex
  PRKRA:DICER1:AGO1,2,3,4 = complex of DICER1, PRKRA, Argonaute
  Argonaute = any of AGO2, Ago1, Ago3, Ago4
  RISC loading complex = complex of DICER1, TARBP2, Argonaute
  TARBP2,PRKRA RLC:duplex siRNA = any of PRKRA:DICER1:AGO1,2,3,4:duplex siRNA, RISC loading complex:duplex siRNA
  PRKRA:DICER1:AGO1,2,3,4:duplex siRNA = complex of PRKRA:DICER1:AGO1,2,3,4, duplex siRNA
  RISC loading complex:duplex siRNA = complex of RISC loading complex, duplex siRNA
PMID: 11201747, 23511973, 16142218, 20184375, 12411505, 12411504, 15973356, 23658827, 23063653, 16424907, 23661684, 23251028, 16357216, 22163034, 18178619, 17452327
Followed by: step 2
Leads on, in another pathway, to: Nonendonucleolytic RISC binds exactly matching target RNAs

Step 2. Duplex siRNA is loaded into Argonaute
Inputs: TARBP2,PRKRA RLC:duplex siRNA
Outputs: TARBP2,PRKRA:DICER1:Pre-RISC (siRNA)
Location: cytosol
Where:
  TARBP2,PRKRA:DICER1:Pre-RISC (siRNA) = any of PRKRA:DICER1:Pre-RISC (siRNA), TARBP2:DICER1:Pre-RISC (siRNA)
  PRKRA:DICER1:Pre-RISC (siRNA) = complex of DICER1, PRKRA, pre-RISC (siRNA)
  pre-RISC (siRNA) = any of AGO2:duplex siRNA, AGO1:duplex siRNA, AGO3:duplex siRNA, AGO4:duplex siRNA
  AGO2:duplex siRNA = complex of AGO2, duplex siRNA
  AGO1:duplex siRNA = complex of Ago1, duplex siRNA
  AGO3:duplex siRNA = complex of Ago3, duplex siRNA
  AGO4:duplex siRNA = complex of Ago4, duplex siRNA
  TARBP2:DICER1:Pre-RISC (siRNA) = complex of DICER1, TARBP2, pre-RISC (siRNA)
PMID: 23511973, 16142218, 21726814, 22106413, 17531811, 19966796, 15973356, 20972213, 18842624, 23661684, 16357216, 25793518, 18178619
Followed by: step 5, step 4, step 3

Step 3. C3PO hydrolyzes cleaved passenger strand
Inputs: AGO2:cleaved duplex siRNA
Outputs: AGO2:siRNA
Location: cytosol
Enzyme or catalyst: C3PO, RNA endonuclease activity
Where:
  AGO2:cleaved duplex siRNA = complex of AGO2, duplex siRNA with cleaved passenger strand
  AGO2:siRNA = complex of AGO2, siRNA
  C3PO = complex of 2 TSNAX, 6 TSN
PMID: 15284456, 19966796, 16271386, 21552258, 19401777, 18842624, 17932509, 18782830, 17531811, 22106413
Leads on, in another pathway, to: RISC binds inexactly matching target RNAs; Endonucleolytic RISC hydrolyzes target RNAs

Step 4. Removal of siRNA passenger strand
Inputs: TARBP2,PRKRA:DICER1:Pre-RISC (siRNA)
Outputs: TARBP2,PRKRA:DICER1:RISC (siRNA)
Location: cytosol
Where:
  TARBP2,PRKRA:DICER1:RISC (siRNA) = any of PRKRA:DICER1:RISC (siRNA), TARBP2:DICER1:RISC (siRNA)
  PRKRA:DICER1:RISC (siRNA) = complex of DICER1, PRKRA, RISC (siRNA)
  RISC (siRNA) = any of AGO2:siRNA, AGO1:siRNA, AGO3:siRNA, AGO4:siRNA
  AGO1:siRNA = complex of siRNA, Ago1
  AGO3:siRNA = complex of Ago3, siRNA
  AGO4:siRNA = complex of Ago4, siRNA
  TARBP2:DICER1:RISC (siRNA) = complex of DICER1, TARBP2, RISC (siRNA)
PMID: 19966796, 16271386, 19401777, 23511973, 23661684, 17932509, 18782830, 22106413, 17531811

Step 5. AGO2 cleaves passenger strand of duplex siRNA
Inputs: AGO2:duplex siRNA
Outputs: AGO2:cleaved duplex siRNA
Location: cytosol
Enzyme or catalyst: AGO2:duplex siRNA, RNA endonuclease activity
PMID: 15284456, 19966796, 16271386, 21552258, 19401777, 18842624, 17932509, 18782830, 17531811, 22106413

Members (9): Ago1, Ago2, Ago3, Ago4, Dicer1, Prkra, Tarbp2, Tsn, Tsnax

Name of the pathway: Small interfering RNA (siRNA) biogenesis
Reactome R-MMU-426486; GO: siRNA processing (GO:0030422)

Parent pathway: Gene Silencing by RNA

PMID: 15741316, 19239886, 23511973, 19165215, 24388755